L-methionine biosynthesis via de novo pathway in Paracoccus sphaerophysae

Class: Amino-acid biosynthesis. Proteins placed by automatic annotation (unreviewed entries).

Sub-pathway: L-homocysteine from O-succinyl-L-homoserine
Step 1 of 1. Genes: metZ (IC63_11810, A0A099F1W3)
  O-succinyl-L-homoserine + hydrogen sulfide = L-homocysteine + succinate [RHEA:27826]

Sub-pathway: L-homoserine from L-aspartate
Step 1 of 3: aspartate kinase (EC 2.7.2.4). Genes: IC63_14750 (A0A099EW64)
  L-aspartate + ATP = 4-phospho-L-aspartate + ADP [RHEA:23776]
Step 2 of 3: aspartate-semialdehyde dehydrogenase (EC 1.2.1.11). Genes: asd (IC63_01300, A0A099FFB5)
  L-aspartate 4-semialdehyde + phosphate + NADP(+) = 4-phospho-L-aspartate + NADPH + H(+) [RHEA:24284]

Sub-pathway: L-methionine from L-homocysteine (MetH route)
Step 1 of 1: methionine synthase (EC 2.1.1.13). Genes: IC63_00605 (A0A099FG01)
  (6S)-5-methyl-5,6,7,8-tetrahydrofolate + L-homocysteine = (6S)-5,6,7,8-tetrahydrofolate + L-methionine [RHEA:11172]

Sub-pathway: O-acetyl-L-homoserine from L-homoserine
Step 1 of 1: homoserine O-acetyltransferase (EC 2.3.1.31). Genes: metAA (IC63_00260, A0A099FHV4)
  L-homoserine + acetyl-CoA = O-acetyl-L-homoserine + CoA [RHEA:13701]

Not placed at a step:
Other members. Genes: IC63_03680 (A0A099FFD3)
